L-proline degradation into L-glutamate in Lysobacter concretionis Ko07 = DSM 16239

Class: Amino-acid degradation. Proteins placed by automatic annotation (unreviewed entries).

Sub-pathway: L-glutamate from L-proline
Step 2 of 2: L-glutamate gamma-semialdehyde dehydrogenase (EC 1.2.1.88); proline dehydrogenase (EC 1.5.5.2). Genes: N792_11840 (A0A0A0EL35)
  L-glutamate 5-semialdehyde + NAD(+) + H2O = L-glutamate + NADH + 2 H(+) [RHEA:30235]
  L-proline + a quinone = (S)-1-pyrroline-5-carboxylate + a quinol + H(+) [RHEA:23784]
